L-threonine biosynthesis in Peribacillus saganii

Class: Amino-acid biosynthesis. Proteins placed by automatic annotation (unreviewed entries).

Sub-pathway: L-threonine from L-aspartate
Step 1 of 5: aspartate kinase (EC 2.7.2.4). Genes: D0469_11095 (A0A372LNC2), D0469_02175 (A0A372LT01), D0469_05075 (A0A372LT14)
  L-aspartate + ATP = 4-phospho-L-aspartate + ADP [RHEA:23776]
Step 2 of 5: aspartate-semialdehyde dehydrogenase (EC 1.2.1.11). Genes: asd (D0469_02170, A0A372LU61)
  L-aspartate 4-semialdehyde + phosphate + NADP(+) = 4-phospho-L-aspartate + NADPH + H(+) [RHEA:24284]
Step 3 of 5: homoserine dehydrogenase (EC 1.1.1.3). Genes: D0469_07985 (A0A372LQV3)
  L-homoserine + NADP(+) = L-aspartate 4-semialdehyde + NADPH + H(+) [RHEA:15761]
Step 4 of 5: homoserine kinase (EC 2.7.1.39). Genes: thrB (D0469_07995, A0A372LR15)
  L-homoserine + ATP = O-phospho-L-homoserine + ADP + H(+) [RHEA:13985]
Step 5 of 5: threonine synthase (EC 4.2.3.1). Genes: D0469_07990 (A0A372LPR2)
  O-phospho-L-homoserine + H2O = L-threonine + phosphate [RHEA:10840]
